# Other types of O-glycan biosynthesis - Corynebacterium simulans
KEGG pathway csp00514
Organism: Corynebacterium simulans (Prokaryotes > Bacteria > Actinomycetota > Corynebacterium)
Derived from the reference map by orthology, which does not show that the pathway is active here.
Class: Metabolism > Glycan biosynthesis and metabolism

[Reactions]
- Dolichyl phosphate D-mannose + [Protein]-L-serine <=> Dolichyl phosphate + G13027 (R07620, EC 2.4.1.109). Catalysed by dolichyl-phosphate-mannose-protein mannosyltransferase: WM42_0525.
